Fatty acid biosynthesis - Sodalis glossinidius
KEGG pathway sgl00061
Organism: Sodalis glossinidius (Prokaryotes > Bacteria > Enterobacteria > Sodalis)
The steps and any description are KEGG's general ones. This genome's genes are matched to them by orthology.
Class: Metabolism > Lipid metabolism

Fatty acid biosynthesis, elongation (module M00083, complete in this genome):
Step 1: Acetyl-[acyl-carrier protein] + Malonyl-[acyl-carrier protein] => Acetoacetyl-[acp]. Acetyl-[acyl-carrier protein] + Malonyl-[acyl-carrier protein] <=> Acetoacetyl-[acp] + CO2 + Acyl-carrier protein (R04355, EC 2.3.1.179, 2.3.1.41). Catalysed by 3-oxoacyl-[acyl-carrier-protein] synthase I: SG1623; 3-oxoacyl-[acyl-carrier-protein] synthase II: SG1062.
Step 2: Acetoacetyl-[acp] <=> (3R)-3-Hydroxybutanoyl-[acyl-carrier protein]. (3R)-3-Hydroxybutanoyl-[acyl-carrier protein] + NADP+ <=> Acetoacetyl-[acp] + NADPH + H+ (R04533, EC 1.1.1.100). Catalysed by 3-oxoacyl-[acyl-carrier protein] reductase: SG1060.
Step 3: (3R)-3-Hydroxybutanoyl-[acyl-carrier protein] <=> But-2-enoyl-[acyl-carrier protein]. (3R)-3-Hydroxybutanoyl-[acyl-carrier protein] <=> But-2-enoyl-[acyl-carrier protein] + H2O (R04428, EC 4.2.1.59). Catalysed by 3-hydroxyacyl-[acyl-carrier protein] dehydratase / trans-2-decenoyl-[acyl-carrier protein] isomerase: SG1026; 3-hydroxyacyl-[acyl-carrier-protein] dehydratase: SG1932.
Step 4: But-2-enoyl-[acyl-carrier protein] <=> Butyryl-[acp]. Butyryl-[acp] + NAD+ <=> But-2-enoyl-[acyl-carrier protein] + NADH + H+ (R04429, EC 1.3.1.9). Catalysed by enoyl-[acyl-carrier protein] reductase I: SG1513. Alternatively: Butyryl-[acp] + NADP+ <=> But-2-enoyl-[acyl-carrier protein] + NADPH + H+ (R04430, EC 1.3.1.10). Catalysed by enoyl-[acyl-carrier protein] reductase I: SG1513.
Step 5: Butyryl-[acp] + Malonyl-[acyl-carrier protein] => 3-Oxohexanoyl-[acp]. Butyryl-[acp] + Malonyl-[acyl-carrier protein] <=> 3-Oxohexanoyl-[acp] + CO2 + Acyl-carrier protein (R04952, EC 2.3.1.179, 2.3.1.41). Catalysed by 3-oxoacyl-[acyl-carrier-protein] synthase I: SG1623; 3-oxoacyl-[acyl-carrier-protein] synthase II: SG1062.
Step 6: 3-Oxohexanoyl-[acp] <=> (3R)-3-Hydroxyhexanoyl-[acyl-carrier protein]. (3R)-3-Hydroxyhexanoyl-[acyl-carrier protein] + NADP+ <=> 3-Oxohexanoyl-[acp] + NADPH + H+ (R04953, EC 1.1.1.100). Catalysed by 3-oxoacyl-[acyl-carrier protein] reductase: SG1060.
Step 7: (3R)-3-Hydroxyhexanoyl-[acyl-carrier protein] <=> trans-Hex-2-enoyl-[acp]. (3R)-3-Hydroxyhexanoyl-[acyl-carrier protein] <=> trans-Hex-2-enoyl-[acp] + H2O (R04954, EC 4.2.1.59). Catalysed by 3-hydroxyacyl-[acyl-carrier protein] dehydratase / trans-2-decenoyl-[acyl-carrier protein] isomerase: SG1026; 3-hydroxyacyl-[acyl-carrier-protein] dehydratase: SG1932.
Step 8: trans-Hex-2-enoyl-[acp] <=> Hexanoyl-[acp]. Hexanoyl-[acp] + NAD+ <=> trans-Hex-2-enoyl-[acp] + NADH + H+ (R04955, EC 1.3.1.9). Catalysed by enoyl-[acyl-carrier protein] reductase I: SG1513. Alternatively: Hexanoyl-[acp] + NADP+ <=> trans-Hex-2-enoyl-[acp] + NADPH + H+ (R04956, EC 1.3.1.10). Catalysed by enoyl-[acyl-carrier protein] reductase I: SG1513.
Step 9: Hexanoyl-[acp] + Malonyl-[acyl-carrier protein] => 3-Oxooctanoyl-[acp]. Hexanoyl-[acp] + Malonyl-[acyl-carrier protein] <=> 3-Oxooctanoyl-[acp] + CO2 + Acyl-carrier protein (R04957, EC 2.3.1.179, 2.3.1.41). Catalysed by 3-oxoacyl-[acyl-carrier-protein] synthase I: SG1623; 3-oxoacyl-[acyl-carrier-protein] synthase II: SG1062.
Step 10: 3-Oxooctanoyl-[acp] <=> (3R)-3-Hydroxyoctanoyl-[acyl-carrier protein]. (3R)-3-Hydroxyoctanoyl-[acyl-carrier protein] + NADP+ <=> 3-Oxooctanoyl-[acp] + NADPH + H+ (R04536, EC 1.1.1.100). Catalysed by 3-oxoacyl-[acyl-carrier protein] reductase: SG1060.
Step 11: (3R)-3-Hydroxyoctanoyl-[acyl-carrier protein] <=> trans-Oct-2-enoyl-[acp]. (3R)-3-Hydroxyoctanoyl-[acyl-carrier protein] <=> trans-Oct-2-enoyl-[acp] + H2O (R04537, EC 4.2.1.59). Catalysed by 3-hydroxyacyl-[acyl-carrier protein] dehydratase / trans-2-decenoyl-[acyl-carrier protein] isomerase: SG1026; 3-hydroxyacyl-[acyl-carrier-protein] dehydratase: SG1932.
Step 12: trans-Oct-2-enoyl-[acp] <=> Octanoyl-[acp]. Octanoyl-[acp] + NAD+ <=> trans-Oct-2-enoyl-[acp] + NADH + H+ (R04958, EC 1.3.1.9). Catalysed by enoyl-[acyl-carrier protein] reductase I: SG1513. Alternatively: Octanoyl-[acp] + NADP+ <=> trans-Oct-2-enoyl-[acp] + NADPH + H+ (R04959, EC 1.3.1.10). Catalysed by enoyl-[acyl-carrier protein] reductase I: SG1513.
Step 13: Octanoyl-[acp] + Malonyl-[acyl-carrier protein] => 3-Oxodecanoyl-[acp]. Octanoyl-[acp] + Malonyl-[acyl-carrier protein] <=> 3-Oxodecanoyl-[acp] + CO2 + Acyl-carrier protein (R04960, EC 2.3.1.179, 2.3.1.41). Catalysed by 3-oxoacyl-[acyl-carrier-protein] synthase I: SG1623; 3-oxoacyl-[acyl-carrier-protein] synthase II: SG1062.
Step 14: 3-Oxodecanoyl-[acp] <=> (3R)-3-Hydroxydecanoyl-[acyl-carrier protein]. (3R)-3-Hydroxydecanoyl-[acyl-carrier protein] + NADP+ <=> 3-Oxodecanoyl-[acp] + NADPH (R04534, EC 1.1.1.100). Catalysed by 3-oxoacyl-[acyl-carrier protein] reductase: SG1060.
Step 15: (3R)-3-Hydroxydecanoyl-[acyl-carrier protein] <=> trans-Dec-2-enoyl-[acp]. (3R)-3-Hydroxydecanoyl-[acyl-carrier protein] <=> trans-Dec-2-enoyl-[acp] + H2O (R04535, EC 4.2.1.59). Catalysed by 3-hydroxyacyl-[acyl-carrier protein] dehydratase / trans-2-decenoyl-[acyl-carrier protein] isomerase: SG1026; 3-hydroxyacyl-[acyl-carrier-protein] dehydratase: SG1932.
Step 16: trans-Dec-2-enoyl-[acp] <=> Decanoyl-[acp]. Decanoyl-[acp] + NAD+ <=> trans-Dec-2-enoyl-[acp] + NADH + H+ (R04961, EC 1.3.1.9). Catalysed by enoyl-[acyl-carrier protein] reductase I: SG1513. Alternatively: Decanoyl-[acp] + NADP+ <=> trans-Dec-2-enoyl-[acp] + NADPH + H+ (R04962, EC 1.3.1.10). Catalysed by enoyl-[acyl-carrier protein] reductase I: SG1513.
Step 17: Decanoyl-[acp] + Malonyl-[acyl-carrier protein] => 3-Oxododecanoyl-[acp]. Decanoyl-[acp] + Malonyl-[acyl-carrier protein] <=> 3-Oxododecanoyl-[acp] + CO2 + Acyl-carrier protein (R04963, EC 2.3.1.179, 2.3.1.41). Catalysed by 3-oxoacyl-[acyl-carrier-protein] synthase I: SG1623; 3-oxoacyl-[acyl-carrier-protein] synthase II: SG1062.
Step 18: 3-Oxododecanoyl-[acp] <=> (3R)-3-Hydroxydodecanoyl-[acyl-carrier protein]. (3R)-3-Hydroxydodecanoyl-[acyl-carrier protein] + NADP+ <=> 3-Oxododecanoyl-[acp] + NADPH + H+ (R04964, EC 1.1.1.100). Catalysed by 3-oxoacyl-[acyl-carrier protein] reductase: SG1060.
Step 19: (3R)-3-Hydroxydodecanoyl-[acyl-carrier protein] <=> trans-Dodec-2-enoyl-[acp]. (3R)-3-Hydroxydodecanoyl-[acyl-carrier protein] <=> trans-Dodec-2-enoyl-[acp] + H2O (R04965, EC 4.2.1.59). Catalysed by 3-hydroxyacyl-[acyl-carrier protein] dehydratase / trans-2-decenoyl-[acyl-carrier protein] isomerase: SG1026; 3-hydroxyacyl-[acyl-carrier-protein] dehydratase: SG1932.
Step 20: trans-Dodec-2-enoyl-[acp] <=> Dodecanoyl-[acyl-carrier protein]. Dodecanoyl-[acyl-carrier protein] + NAD+ <=> trans-Dodec-2-enoyl-[acp] + NADH + H+ (R04724, EC 1.3.1.9). Catalysed by enoyl-[acyl-carrier protein] reductase I: SG1513. Alternatively: Dodecanoyl-[acyl-carrier protein] + NADP+ <=> trans-Dodec-2-enoyl-[acp] + NADPH + H+ (R04725, EC 1.3.1.10). Catalysed by enoyl-[acyl-carrier protein] reductase I: SG1513.
Step 21: Dodecanoyl-[acyl-carrier protein] + Malonyl-[acyl-carrier protein] => 3-Oxotetradecanoyl-[acp]. Dodecanoyl-[acyl-carrier protein] + Malonyl-[acyl-carrier protein] <=> 3-Oxotetradecanoyl-[acp] + CO2 + Acyl-carrier protein (R04726, EC 2.3.1.179, 2.3.1.41). Catalysed by 3-oxoacyl-[acyl-carrier-protein] synthase I: SG1623; 3-oxoacyl-[acyl-carrier-protein] synthase II: SG1062.
Step 22: 3-Oxotetradecanoyl-[acp] <=> (3R)-3-Hydroxytetradecanoyl-[acyl-carrier protein]. (3R)-3-Hydroxytetradecanoyl-[acyl-carrier protein] + NADP+ <=> 3-Oxotetradecanoyl-[acp] + NADPH + H+ (R04566, EC 1.1.1.100). Catalysed by 3-oxoacyl-[acyl-carrier protein] reductase: SG1060.
Step 23: (3R)-3-Hydroxytetradecanoyl-[acyl-carrier protein] <=> trans-Tetradec-2-enoyl-[acp]. (3R)-3-Hydroxytetradecanoyl-[acyl-carrier protein] <=> trans-Tetradec-2-enoyl-[acp] + H2O (R04568, EC 4.2.1.59). Catalysed by 3-hydroxyacyl-[acyl-carrier protein] dehydratase / trans-2-decenoyl-[acyl-carrier protein] isomerase: SG1026; 3-hydroxyacyl-[acyl-carrier-protein] dehydratase: SG1932.
Step 24: trans-Tetradec-2-enoyl-[acp] <=> Tetradecanoyl-[acp]. Tetradecanoyl-[acp] + NAD+ <=> trans-Tetradec-2-enoyl-[acp] + NADH + H+ (R04966, EC 1.3.1.9). Catalysed by enoyl-[acyl-carrier protein] reductase I: SG1513. Alternatively: Tetradecanoyl-[acp] + NADP+ <=> trans-Tetradec-2-enoyl-[acp] + NADPH + H+ (R04967, EC 1.3.1.10). Catalysed by enoyl-[acyl-carrier protein] reductase I: SG1513.
Step 25: Tetradecanoyl-[acp] + Malonyl-[acyl-carrier protein] => 3-Oxohexadecanoyl-[acp]. Tetradecanoyl-[acp] + Malonyl-[acyl-carrier protein] <=> 3-Oxohexadecanoyl-[acp] + CO2 + Acyl-carrier protein (R04968, EC 2.3.1.179, 2.3.1.41). Catalysed by 3-oxoacyl-[acyl-carrier-protein] synthase I: SG1623; 3-oxoacyl-[acyl-carrier-protein] synthase II: SG1062.
Step 26: 3-Oxohexadecanoyl-[acp] <=> (3R)-3-Hydroxypalmitoyl-[acyl-carrier protein]. (3R)-3-Hydroxypalmitoyl-[acyl-carrier protein] + NADP+ <=> 3-Oxohexadecanoyl-[acp] + NADPH + H+ (R04543, EC 1.1.1.100). Catalysed by 3-oxoacyl-[acyl-carrier protein] reductase: SG1060.
Step 27: (3R)-3-Hydroxypalmitoyl-[acyl-carrier protein] <=> trans-Hexadec-2-enoyl-[acp]. (3R)-3-Hydroxypalmitoyl-[acyl-carrier protein] <=> trans-Hexadec-2-enoyl-[acp] + H2O (R04544, EC 4.2.1.59). Catalysed by 3-hydroxyacyl-[acyl-carrier protein] dehydratase / trans-2-decenoyl-[acyl-carrier protein] isomerase: SG1026; 3-hydroxyacyl-[acyl-carrier-protein] dehydratase: SG1932.
Step 28: trans-Hexadec-2-enoyl-[acp] <=> Hexadecanoyl-[acp]. Hexadecanoyl-[acp] + NAD+ <=> trans-Hexadec-2-enoyl-[acp] + NADH + H+ (R04969, EC 1.3.1.9). Catalysed by enoyl-[acyl-carrier protein] reductase I: SG1513. Alternatively: Hexadecanoyl-[acp] + NADP+ <=> trans-Hexadec-2-enoyl-[acp] + NADPH + H+ (R04970, EC 1.3.1.10). Catalysed by enoyl-[acyl-carrier protein] reductase I: SG1513.

Fatty acid biosynthesis, initiation (module M00082, complete in this genome):
Step 1: Acetyl-CoA <=> Malonyl-CoA. ATP + Acetyl-CoA + HCO3- <=> ADP + Orthophosphate + Malonyl-CoA (R00742, EC 6.4.1.2). Catalysed by acetyl-CoA carboxylase, biotin carboxylase subunit: SG0152; acetyl-CoA carboxylase carboxyl transferase subunit alpha: SG1927; acetyl-CoA carboxylase carboxyl transferase subunit beta: SG1617; acetyl-CoA carboxylase biotin carboxyl carrier protein: SG0153.
Step 2: Malonyl-CoA => Malonyl-[acyl-carrier protein]. Malonyl-CoA + Acyl-carrier protein <=> CoA + Malonyl-[acyl-carrier protein] (R01626, EC 2.3.1.39). Catalysed by [acyl-carrier-protein] S-malonyltransferase: SG1059.
Step 3: From the substrate of step 1: Acetyl-CoA => Acetyl-[acyl-carrier protein]. Reaction R01624. No gene is listed for this step.
Step 4: Acetyl-[acyl-carrier protein] + Malonyl-[acyl-carrier protein] => Acetoacetyl-[acp]. Reaction R04355 (SG1623, SG1062), as in step 1 of module M00083.
  Alternative to steps 3-4: Acetyl-CoA + Malonyl-[acyl-carrier protein] => Acetoacetyl-[acp]. Acetyl-CoA + Malonyl-[acyl-carrier protein] <=> Acetoacetyl-[acp] + CoA + CO2 (R10707, EC 2.3.1.180). Catalysed by 3-oxoacyl-[acyl-carrier-protein] synthase III: SG1058.

Further reactions:
  Acyl-[acyl-carrier protein] + Malonyl-[acyl-carrier protein] => 3-Oxoacyl-[acyl-carrier protein]. Acyl-[acyl-carrier protein] + Malonyl-[acyl-carrier protein] <=> 3-Oxoacyl-[acyl-carrier protein] + CO2 + Acyl-carrier protein (R02768, EC 2.3.1.179, 2.3.1.41). Catalysed by 3-oxoacyl-[acyl-carrier-protein] synthase I: SG1623; 3-oxoacyl-[acyl-carrier-protein] synthase II: SG1062.
  3-Oxoacyl-[acyl-carrier protein] <=> (3R)-3-Hydroxyacyl-[acyl-carrier protein]. (3R)-3-Hydroxyacyl-[acyl-carrier protein] + NADP+ <=> 3-Oxoacyl-[acyl-carrier protein] + NADPH + H+ (R02767, EC 1.1.1.100). Catalysed by 3-oxoacyl-[acyl-carrier protein] reductase: SG1060.
  (3R)-3-Hydroxyacyl-[acyl-carrier protein] <=> trans-2,3-Dehydroacyl-[acyl-carrier protein]. (3R)-3-Hydroxyacyl-[acyl-carrier protein] <=> trans-2,3-Dehydroacyl-[acyl-carrier protein] + H2O (R10208, EC 4.2.1.59). Catalysed by 3-hydroxyacyl-[acyl-carrier protein] dehydratase / trans-2-decenoyl-[acyl-carrier protein] isomerase: SG1026; 3-hydroxyacyl-[acyl-carrier-protein] dehydratase: SG1932.
  trans-2,3-Dehydroacyl-[acyl-carrier protein] <=> Acyl-[acyl-carrier protein]. Acyl-[acyl-carrier protein] + NAD+ <=> trans-2,3-Dehydroacyl-[acyl-carrier protein] + NADH + H+ (R01403, EC 1.3.1.9). Catalysed by enoyl-[acyl-carrier protein] reductase I: SG1513.
  trans-2,3-Dehydroacyl-[acyl-carrier protein] <=> Acyl-[acyl-carrier protein]. Acyl-[acyl-carrier protein] + NADP+ <=> trans-2,3-Dehydroacyl-[acyl-carrier protein] + NADPH + H+ (R01404, EC 1.3.1.10). Catalysed by enoyl-[acyl-carrier protein] reductase I: SG1513.
  Hexadecanoyl-[acp] + Malonyl-[acyl-carrier protein] => 3-Oxostearoyl-[acp]. Hexadecanoyl-[acp] + Malonyl-[acyl-carrier protein] <=> 3-Oxostearoyl-[acp] + Acyl-carrier protein + CO2 (R07762, EC 2.3.1.179, 2.3.1.41). Catalysed by 3-oxoacyl-[acyl-carrier-protein] synthase I: SG1623; 3-oxoacyl-[acyl-carrier-protein] synthase II: SG1062.
  3-Oxostearoyl-[acp] <=> (3R)-3-Hydroxyoctadecanoyl-[acyl-carrier protein]. 3-Oxostearoyl-[acp] + NADPH + H+ <=> (3R)-3-Hydroxyoctadecanoyl-[acyl-carrier protein] + NADP+ (R07763, EC 1.1.1.100). Catalysed by 3-oxoacyl-[acyl-carrier protein] reductase: SG1060.
  (3R)-3-Hydroxyoctadecanoyl-[acyl-carrier protein] <=> (2E)-Octadecenoyl-[acp]. (3R)-3-Hydroxyoctadecanoyl-[acyl-carrier protein] <=> (2E)-Octadecenoyl-[acp] + H2O (R07764, EC 2.3.1.-, 4.2.1.-). Catalysed by 3-hydroxyacyl-[acyl-carrier-protein] dehydratase: SG1932.
  (2E)-Octadecenoyl-[acp] <=> Octadecanoyl-[acyl-carrier protein]. (2E)-Octadecenoyl-[acp] + NADH + H+ <=> Octadecanoyl-[acyl-carrier protein] + NAD+ (R07765, EC 1.3.1.9). Catalysed by enoyl-[acyl-carrier protein] reductase I: SG1513.
  trans-Dec-2-enoyl-[acp] <=> cis-Dec-3-enoyl-[acp] (R07639, EC 5.3.3.14). Catalysed by 3-hydroxyacyl-[acyl-carrier protein] dehydratase / trans-2-decenoyl-[acyl-carrier protein] isomerase: SG1026.

Other genes on the map:
  SG1061: acyl carrier protein [K02078]

Modules complete in this genome:
  Fatty acid biosynthesis, initiation (M00082)
  Fatty acid biosynthesis, elongation (M00083)
